Gluconeogenesis in Variovorax gossypii

Class: Carbohydrate biosynthesis. Proteins placed by automatic annotation (unreviewed entries).

Member: phosphoenolpyruvate carboxykinase (GTP) (EC 4.1.1.32). Genes: pckG (EJP69_22205, A0A431TIY9)
  oxaloacetate + GTP = phosphoenolpyruvate + GDP + CO2 [RHEA:10388]
Member: pyruvate, water dikinase (EC 2.7.9.2). Genes: EJP69_24335 (A0A3S0J2T1)
  pyruvate + ATP + H2O = phosphoenolpyruvate + AMP + phosphate + 2 H(+) [RHEA:11364]
Member: glucose-6-phosphate isomerase (EC 5.3.1.9). Genes: pgi (EJP69_10275, A0A431TM86)
  alpha-D-glucose 6-phosphate = beta-D-fructose 6-phosphate [RHEA:11816]
Member: triose-phosphate isomerase (EC 5.3.1.1). Genes: tpiA (EJP69_06965, A0A3S0HIC5)
  D-glyceraldehyde 3-phosphate = dihydroxyacetone phosphate [RHEA:18585]
